A KEGG organism pathway
Organism: Aurantiacibacter atlanticus (Prokaryotes > Bacteria > Alphaproteobacteria > Aurantiacibacter)
Projected from a reference pathway through KEGG orthologs, so not all of it need apply to this organism.

Reaction sequence 1 (genes listed for only part of it):
(1) Sulfur-carrier protein => Adenylyl-[sulfur-carrier protein]. Reaction R07459. No gene is listed for this step.
(2) Adenylyl-[sulfur-carrier protein] => Thiocarboxy-[sulfur-carrier protein]. Reaction R07461. No gene is listed for this step.
(3) New starting compound: L-Tyrosine => Iminoglycine. Reaction R10246. No gene is listed for this step.
(4) 1-Deoxy-D-xylulose 5-phosphate + Iminoglycine + Thiocarboxy-[sulfur-carrier protein] => 2-[(2R,5Z)-2-Carboxy-4-methylthiazol-5(2H)-ylidene]ethyl phosphate. 1-Deoxy-D-xylulose 5-phosphate + Iminoglycine + Thiocarboxy-[sulfur-carrier protein] <=> 2-[(2R,5Z)-2-Carboxy-4-methylthiazol-5(2H)-ylidene]ethyl phosphate + Sulfur-carrier protein + 2 H2O (R10247, EC 2.8.1.10). Catalysed by thiazole synthase: CP97_01960.
(5) 2-[(2R,5Z)-2-Carboxy-4-methylthiazol-5(2H)-ylidene]ethyl phosphate => 2-(2-Carboxy-4-methylthiazol-5-yl)ethyl phosphate. Reaction R09977. No gene is listed for this step.
(6) New starting compound: Aminoimidazole ribotide => 4-Amino-2-methyl-5-(phosphooxymethyl)pyrimidine. Aminoimidazole ribotide + S-Adenosyl-L-methionine <=> 4-Amino-2-methyl-5-(phosphooxymethyl)pyrimidine + 5'-Deoxyadenosine + L-Methionine + Formate + CO (R03472, EC 4.1.99.17). Catalysed by phosphomethylpyrimidine synthase: CP97_12990.
(7) 4-Amino-2-methyl-5-(phosphooxymethyl)pyrimidine => 4-Amino-5-hydroxymethyl-2-methylpyrimidine diphosphate. ATP + 4-Amino-2-methyl-5-(phosphooxymethyl)pyrimidine <=> ADP + 4-Amino-5-hydroxymethyl-2-methylpyrimidine diphosphate (R04509, EC 2.7.4.7). Catalysed by hydroxymethylpyrimidine/phosphomethylpyrimidine kinase: CP97_04455.
(8) 4-Amino-5-hydroxymethyl-2-methylpyrimidine diphosphate + 2-(2-Carboxy-4-methylthiazol-5-yl)ethyl phosphate => Thiamin monophosphate. 4-Amino-5-hydroxymethyl-2-methylpyrimidine diphosphate + 2-(2-Carboxy-4-methylthiazol-5-yl)ethyl phosphate <=> Thiamin monophosphate + Diphosphate + CO2 (R10712, EC 2.5.1.3). Catalysed by thiamine-phosphate pyrophosphorylase: CP97_08260, CP97_01080.
(9) Thiamin monophosphate => Thiamin diphosphate. ATP + Thiamin monophosphate <=> ADP + Thiamin diphosphate (R00617, EC 2.7.4.16). Catalysed by thiamine-monophosphate kinase: CP97_11250.

Reaction sequence 2 (genes listed for only part of it):
(1) 5-(2-Hydroxyethyl)-4-methylthiazole => 4-Methyl-5-(2-phosphooxyethyl)thiazole. Reaction R04448. No gene is listed for this step.
(2) New starting compound: 4-Amino-5-hydroxymethyl-2-methylpyrimidine => 4-Amino-2-methyl-5-(phosphooxymethyl)pyrimidine. ATP + 4-Amino-5-hydroxymethyl-2-methylpyrimidine <=> ADP + 4-Amino-2-methyl-5-(phosphooxymethyl)pyrimidine (R03471, EC 2.7.1.49). Catalysed by hydroxymethylpyrimidine/phosphomethylpyrimidine kinase: CP97_04455.
(3) 4-Amino-2-methyl-5-(phosphooxymethyl)pyrimidine => 4-Amino-5-hydroxymethyl-2-methylpyrimidine diphosphate. Reaction R04509 (CP97_04455), as in step 7 of reaction sequence 1.
(4) 4-Amino-5-hydroxymethyl-2-methylpyrimidine diphosphate + 4-Methyl-5-(2-phosphooxyethyl)thiazole => Thiamin monophosphate. 4-Amino-5-hydroxymethyl-2-methylpyrimidine diphosphate + 4-Methyl-5-(2-phosphooxyethyl)thiazole <=> Diphosphate + Thiamin monophosphate (R03223, EC 2.5.1.3). Catalysed by thiamine-phosphate pyrophosphorylase: CP97_08260, CP97_01080.

Further reactions:
* Thiamin diphosphate => Thiamin triphosphate. Thiamin diphosphate + ADP <=> Thiamin triphosphate + AMP (R11319, EC 2.7.4.3). Catalysed by adenylate kinase: CP97_07220.
* D-Glyceraldehyde 3-phosphate + Pyruvate => 1-Deoxy-D-xylulose 5-phosphate. Pyruvate + D-Glyceraldehyde 3-phosphate <=> 1-Deoxy-D-xylulose 5-phosphate + CO2 (R05636, EC 2.2.1.7). Catalysed by 1-deoxy-D-xylulose-5-phosphate synthase: CP97_01650.
* [Enzyme]-cysteine + L-Cysteine => [Enzyme]-S-sulfanylcysteine. [Enzyme]-cysteine + L-Cysteine <=> [Enzyme]-S-sulfanylcysteine + L-Alanine (R07460, EC 2.8.1.7). Catalysed by cysteine desulfurase: CP97_11060, CP97_11065.

Name of this pathway: Thiamine metabolism - Aurantiacibacter atlanticus
KEGG pathway ery00730
Class: Metabolism > Metabolism of cofactors and vitamins
